One subsystem of 2763654.3 (emmamglass/ProbioticsAndWomensHealth), a genome-scale metabolic model of Luoshenia tenuis: 12 reactions and 27 genes.
The model file names no subsystems; reactions are grouped by the subsystem or pathway that their identifiers have in BiGG, VMH, KEGG or MetaCyc, so a group may be only a fragment of its pathway.
Identifiers like cbn:CbC4_1067 are KEGG genes, often of other species, which seem to stand in for this genome's matching genes.

- (R)-S-Lactoylglutathione + H2O <-> GSH + D-Lactate + H+ in the cytosol. Glyoxalase Ii (EC 3.1.2.6), encoded by cbn:CbC4_1067 or tmm:Tmari_1303 or lpil:LIP_3211 or asul:DFR86_10350 or css:Cst_c19090 or haxi:HAALTHF_35130n or ruk:A4V00_12580.
- (R)-S-Lactoylglutathione <-> 2-Oxopropanal + GSH in the cytosol. (R)-S-Lactoylglutathione methylglyoxal-lyase (isomerizing) (EC 4.4.1.5), encoded by cmiu:B1H56_02140 or gym:GYMC10_0573 or rob:CK5_05980 or cck:Ccar_10660 or rgn:RGna_16045 or cmiu:B1H56_08565.
- L-Lactate <-> D-Lactate in the cytosol. Lactate Racemase (EC 5.1.2.1), encoded by dms:E8L03_03240 or serj:SGUI_3207 or roc:HF520_09665.
- 2 Cytochrome c3+ + L-Lactate <-> 2 Cytochrome c2+ + Pyruvate + 2 H+ in the cytosol. L-Lactate Dehydrogenase (Ferricytochrome) (EC 1.1.2.3), encoded by spiu:SPICUR_03650.
- ATP + Phosphate + Pyruvate -> Phosphoenolpyruvate + PPi + AMP + 2 H+ in the cytosol. Ppdk (EC 2.7.9.1), encoded by cmiu:B1H56_02845.
- NTP + Pyruvate <-> NDP + Phosphoenolpyruvate + H+ in the cytosol. NTP:pyruvate O2-phosphotransferase (EC 2.7.1.40), encoded by ruk:A4V00_08195.
- O2 + Phosphate + Pyruvate + H+ -> Acetylphosphate + CO2 + H2O2 in the cytosol. Pyruvate:oxygen 2-oxidoreductase (phosphorylating) (EC 1.2.3.3), encoded by mhaz:BHR79_08890.
- NAD + L-Malate <-> NADH + CO2 + Pyruvate in the cytosol. 'malic' enzyme (EC 1.1.1.38, 1.1.1.39), encoded by eha:Ethha_0739.
- CoA + Pyruvate <-> Acetyl-CoA + Formate in the cytosol. Pyruvate Formate Lyase (EC 2.3.1.54), encoded by esu:EUS_21430.
- CoA + Acetyl adenylate <-> AMP + Acetyl-CoA + H+ in the cytosol. Acetyl Adenylate:Coa Acetyltransferase (EC 6.2.1.1), encoded by rch:RUM_09930 or ccl:Clocl_2592 or ruk:A4V00_09210 or hsc:HVS_04915.
- Oxaloacetate + H+ -> CO2 + Pyruvate in the cytosol. Oxaloacetate Carboxy-Lyase (Pyruvate-Forming) (EC 1.1.1.38, 1.1.1.40, 4.1.1.112), encoded by cmiu:B1H56_03550.
- ATP + Acetate -> Acetyl adenylate + PPi in the cytosol. ATP:acetate adenylyltransferase (EC 6.2.1.1), encoded by rch:RUM_09930 or ccl:Clocl_2592 or ruk:A4V00_09210 or hsc:HVS_04915.

Genes: cbn:CbC4_1067, tmm:Tmari_1303, lpil:LIP_3211, asul:DFR86_10350, css:Cst_c19090, haxi:HAALTHF_35130n, ruk:A4V00_12580, cmiu:B1H56_02845, cmiu:B1H56_02140, gym:GYMC10_0573, rob:CK5_05980, cck:Ccar_10660, rgn:RGna_16045, cmiu:B1H56_08565, spiu:SPICUR_03650, cmiu:B1H56_03550, mhaz:BHR79_08890, rch:RUM_09930, ccl:Clocl_2592, ruk:A4V00_09210, hsc:HVS_04915, dms:E8L03_03240, serj:SGUI_3207, roc:HF520_09665, eha:Ethha_0739, ruk:A4V00_08195, esu:EUS_21430

Subsystem: Pyruvate metabolism